O-Antigen nucleotide sugar biosynthesis - Helicobacter winghamensis
KEGG pathway hwi00541
Organism: Helicobacter winghamensis (Prokaryotes > Bacteria > Campylobacterota > Helicobacter)
Derived from the reference map by orthology, which does not show that the pathway is active here.
Class: Metabolism > Glycan biosynthesis and metabolism

ADP-LDmanHep biosynthesis, sedoheptulose-7P => ADP-LDmanHep (module M00064, complete in this genome)
Step 1: Sedoheptulose 7-phosphate <=> D-glycero-beta-D-manno-Heptose 7-phosphate (R05645, EC 5.3.1.28). Catalysed by D-sedoheptulose 7-phosphate isomerase: gmhA (A0Z60_01235), A0Z60_06600.
Step 2: D-glycero-beta-D-manno-Heptose 7-phosphate => D-glycero-beta-D-manno-Heptose 1,7-bisphosphate. ATP + D-glycero-beta-D-manno-Heptose 7-phosphate <=> ADP + D-glycero-beta-D-manno-Heptose 1,7-bisphosphate (R05646, EC 2.7.1.167). Catalysed by D-beta-D-heptose 7-phosphate kinase / D-beta-D-heptose 1-phosphate adenosyltransferase: rfaE1 (A0Z60_01230).
Step 3: D-glycero-beta-D-manno-Heptose 1,7-bisphosphate => D-glycero-beta-D-manno-Heptose 1-phosphate. D-glycero-beta-D-manno-Heptose 1,7-bisphosphate + H2O <=> D-glycero-beta-D-manno-Heptose 1-phosphate + Orthophosphate (R05647, EC 3.1.3.82). Catalysed by D-glycero-D-manno-heptose 1,7-bisphosphate phosphatase: A0Z60_00855.
Step 4: D-glycero-beta-D-manno-Heptose 1-phosphate => ADP-D-glycero-beta-D-manno-heptose. ATP + D-glycero-beta-D-manno-Heptose 1-phosphate <=> Diphosphate + ADP-D-glycero-beta-D-manno-heptose (R05644, EC 2.7.7.70). Catalysed by D-beta-D-heptose 7-phosphate kinase / D-beta-D-heptose 1-phosphate adenosyltransferase: rfaE1.
Step 5: ADP-D-glycero-beta-D-manno-heptose <=> ADP-L-glycero-beta-D-manno-heptose (R05176, EC 5.1.3.20). Catalysed by ADP-L-glycero-D-manno-heptose 6-epimerase: rfaD (A0Z60_01225).

CMP-KDO biosynthesis, ribulose-5P => CMP-KDO (module M00063, complete in this genome)
Step 1: D-Ribulose 5-phosphate <=> D-Arabinose 5-phosphate. D-Arabinose 5-phosphate <=> D-Ribulose 5-phosphate (R01530, EC 5.3.1.13). Catalysed by arabinose-5-phosphate isomerase: A0Z60_05890.
Step 2: D-Arabinose 5-phosphate => 3-Deoxy-D-manno-octulosonate 8-phosphate. 3-Deoxy-D-manno-octulosonate 8-phosphate + Orthophosphate <=> Phosphoenolpyruvate + D-Arabinose 5-phosphate + H2O (R03254, EC 2.5.1.55). Catalysed by 2-dehydro-3-deoxyphosphooctonate aldolase (KDO 8-P synthase): kdsA (A0Z60_05355).
Step 3: 3-Deoxy-D-manno-octulosonate 8-phosphate => 3-Deoxy-D-manno-octulosonate. 3-Deoxy-D-manno-octulosonate 8-phosphate + H2O <=> 3-Deoxy-D-manno-octulosonate + Orthophosphate (R03350, EC 3.1.3.45). Catalysed by 3-deoxy-D-manno-octulosonate 8-phosphate phosphatase (KDO 8-P phosphatase): A0Z60_08170.
Step 4: 3-Deoxy-D-manno-octulosonate => CMP-3-deoxy-D-manno-octulosonate. CTP + 3-Deoxy-D-manno-octulosonate <=> Diphosphate + CMP-3-deoxy-D-manno-octulosonate (R03351, EC 2.7.7.38). Catalysed by 3-deoxy-manno-octulosonate cytidylyltransferase (CMP-KDO synthetase): kdsB (A0Z60_03760).

CMP-Pse5Ac7Ac biosynthesis, UDP-GlcNAc => CMP-Pse5Ac7Ac (module M01007, partly present)
Step 1: UDP-N-acetyl-alpha-D-glucosamine => UDP-2-acetamido-2,6-dideoxy-beta-L-arabino-hexos-4-ulose. UDP-N-acetyl-alpha-D-glucosamine <=> UDP-2-acetamido-2,6-dideoxy-beta-L-arabino-hexos-4-ulose + H2O (R09697, EC 4.2.1.115). Catalysed by UDP-N-acetylglucosamine 4,6-dehydratase: pseB (A0Z60_00225).
Step 2: UDP-2-acetamido-2,6-dideoxy-beta-L-arabino-hexos-4-ulose => UDP-4-amino-4,6-dideoxy-N-acetyl-beta-L-altrosamine. Reaction R09825. No gene is listed for this step.
Step 3: UDP-4-amino-4,6-dideoxy-N-acetyl-beta-L-altrosamine => UDP-2,4-bis(acetamido)-2,4,6-trideoxy-beta-L-altropyranose. UDP-4-amino-4,6-dideoxy-N-acetyl-beta-L-altrosamine + Acetyl-CoA <=> UDP-2,4-bis(acetamido)-2,4,6-trideoxy-beta-L-altropyranose + CoA (R09842, EC 2.3.1.202). Catalysed by UDP-4-amino-4,6-dideoxy-N-acetyl-beta-L-altrosamine N-acetyltransferase: pseH (A0Z60_06265).
Step 4: UDP-2,4-bis(acetamido)-2,4,6-trideoxy-beta-L-altropyranose => 2,4-Bis(acetamido)-2,4,6-trideoxy-beta-L-altropyranose. UDP-2,4-bis(acetamido)-2,4,6-trideoxy-beta-L-altropyranose + H2O <=> 2,4-Bis(acetamido)-2,4,6-trideoxy-beta-L-altropyranose + UDP (R09834, EC 3.6.1.57). Catalysed by UDP-2,4-diacetamido-2,4,6-trideoxy-beta-L-altropyranose hydrolase: A0Z60_03730.
Step 5: 2,4-Bis(acetamido)-2,4,6-trideoxy-beta-L-altropyranose => Pseudaminic acid. 2,4-Bis(acetamido)-2,4,6-trideoxy-beta-L-altropyranose + Phosphoenolpyruvate + H2O <=> Pseudaminic acid + Orthophosphate (R09841, EC 2.5.1.97). Catalysed by pseudaminic acid synthase: pseI (A0Z60_02455).
Step 6: Pseudaminic acid => CMP-pseudaminic acid. Pseudaminic acid + CTP <=> CMP-pseudaminic acid + Diphosphate (R09843, EC 2.7.7.81). Catalysed by pseudaminic acid cytidylyltransferase: pseF (A0Z60_00235).

dTDP-L-Rha biosynthesis, Glc-1P => dTDP-L-Rha (module M00793, partly present)
Step 1: D-Glucose 1-phosphate => dTDP-glucose. dTTP + D-Glucose 1-phosphate <=> Diphosphate + dTDP-glucose (R02328, EC 2.7.7.24). Catalysed by glucose-1-phosphate thymidylyltransferase: rfbA (A0Z60_07600).
Step 2: dTDP-glucose => dTDP-4-oxo-6-deoxy-D-glucose. dTDP-glucose <=> dTDP-4-oxo-6-deoxy-D-glucose + H2O (R06513, EC 4.2.1.46). Catalysed by dTDP-glucose 4,6-dehydratase: rfbB (A0Z60_08480).
Step 3: dTDP-4-oxo-6-deoxy-D-glucose <=> dTDP-4-dehydro-beta-L-rhamnose (R06514, EC 5.1.3.13). Catalysed by dTDP-4-dehydrorhamnose 3,5-epimerase: A0Z60_06630, A0Z60_06640.
Step 4: dTDP-4-dehydro-beta-L-rhamnose => dTDP-L-rhamnose. Reaction R02777. No gene is listed for this step.

GDP-DDmanHep biosynthesis, sedoheptulose-7P => GDP-DDmanHep (module M01028, partly present)
Step 1: Sedoheptulose 7-phosphate <=> D-glycero-alpha-D-manno-Heptose 7-phosphate (R09769, EC 5.3.1.28). Catalysed by D-sedoheptulose 7-phosphate isomerase: gmhA, A0Z60_06600.
Step 2: D-glycero-alpha-D-manno-Heptose 7-phosphate => D-glycero-alpha-D-manno-Heptose 1,7-bisphosphate. Reaction R09770. No gene is listed for this step.
Step 3: D-glycero-alpha-D-manno-Heptose 1,7-bisphosphate => D-glycero-alpha-D-manno-Heptose 1-phosphate. D-glycero-alpha-D-manno-Heptose 1,7-bisphosphate + H2O <=> D-glycero-alpha-D-manno-Heptose 1-phosphate + Orthophosphate (R09771, EC 3.1.3.83). Catalysed by D-glycero-D-manno-heptose 1,7-bisphosphate phosphatase: A0Z60_00855.
Step 4: D-glycero-alpha-D-manno-Heptose 1-phosphate => GDP-D-glycero-alpha-D-manno-heptose. D-glycero-alpha-D-manno-Heptose 1-phosphate + GTP <=> GDP-D-glycero-alpha-D-manno-heptose + Diphosphate (R09772, EC 2.7.7.71). Catalysed by D-glycero-alpha-D-manno-heptose 1-phosphate guanylyltransferase: A0Z60_06595.

UDP-GalNAcA biosynthesis, UDP-GlcNAc => UDP-GalNAcA (module M01036, partly present)
Step 1: UDP-N-acetyl-alpha-D-glucosamine => UDP-N-acetyl-2-amino-2-deoxy-D-glucuronate. UDP-N-acetyl-alpha-D-glucosamine + 2 NAD+ + H2O <=> UDP-N-acetyl-2-amino-2-deoxy-D-glucuronate + 2 NADH + 2 H+ (R00421, EC 1.1.1.136). Catalysed by UDP-N-acetyl-D-glucosamine/UDP-N-acetyl-D-galactosamine dehydrogenase: tviB (A0Z60_00745).
Step 2: UDP-N-acetyl-2-amino-2-deoxy-D-glucuronate <=> UDP-N-acetyl-D-galactosaminuronic acid. Reaction R08706. No gene is listed for this step.
Step 3: From the substrate of step 1: UDP-N-acetyl-alpha-D-glucosamine => UDP-N-acetyl-D-galactosamine. Reaction R00418. No gene is listed for this step.
Step 4: UDP-N-acetyl-D-galactosamine => UDP-N-acetyl-D-galactosaminuronic acid. UDP-N-acetyl-D-galactosamine + 2 NAD+ + H2O <=> UDP-N-acetyl-D-galactosaminuronic acid + 2 NADH + 2 H+ (R06894, EC 1.1.1.-). Catalysed by UDP-N-acetyl-D-glucosamine/UDP-N-acetyl-D-galactosamine dehydrogenase: tviB.

UDP-BacNAc4NAc biosynthesis, UDP-GlcNAc => UDP-BacNAc4NAc (module M01010, partly present)
Step 1: UDP-N-acetyl-alpha-D-glucosamine => UDP-2-acetamido-4-dehydro-2,6-dideoxyglucose. UDP-N-acetyl-alpha-D-glucosamine <=> UDP-2-acetamido-4-dehydro-2,6-dideoxyglucose + H2O (R10266, EC 4.2.1.135). Catalysed by UDP-N-acetylglucosamine 4,6-dehydratase: pglF (A0Z60_01045).
Step 2: UDP-2-acetamido-4-dehydro-2,6-dideoxyglucose => UDP-2-acetamido-4-amino-2,4,6-trideoxy-alpha-D-glucose. UDP-2-acetamido-4-amino-2,4,6-trideoxy-alpha-D-glucose + 2-Oxoglutarate <=> UDP-2-acetamido-4-dehydro-2,6-dideoxyglucose + L-Glutamate (R04529, EC 2.6.1.34). Catalysed by UDP-N-acetylbacillosamine transaminase: A0Z60_01040.
Step 3: UDP-2-acetamido-4-amino-2,4,6-trideoxy-alpha-D-glucose => UDP-N,N'-diacetylbacillosamine. Reaction R10099. No gene is listed for this step.

GDP-D-Rha biosynthesis, GDP-Man => GDP-D-Rha (module M01018, partly present)
Step 1: GDP-mannose => GDP-4-dehydro-6-deoxy-D-mannose. Reaction R00888. No gene is listed for this step.
Step 2: GDP-4-dehydro-6-deoxy-D-mannose => GDP-6-deoxy-D-mannose. GDP-6-deoxy-D-mannose + NAD+ <=> GDP-4-dehydro-6-deoxy-D-mannose + NADH + H+ (R03397, EC 1.1.1.281). Catalysed by GDP-4-dehydro-6-deoxy-D-mannose reductase: A0Z60_06610. Alternatively: GDP-6-deoxy-D-mannose + NADP+ <=> GDP-4-dehydro-6-deoxy-D-mannose + NADPH + H+ (R03399, EC 1.1.1.281). Catalysed by GDP-4-dehydro-6-deoxy-D-mannose reductase: A0Z60_06610.

Further reactions
  UDP-glucose => UDP-glucuronate. UDP-glucose + H2O + 2 NAD+ <=> UDP-glucuronate + 2 NADH + 2 H+ (R00286, EC 1.1.1.22). Catalysed by UDPglucose 6-dehydrogenase: A0Z60_02855.
  UDP-N-acetyl-2-amino-2-deoxy-D-glucuronate => UDP-2-acetamido-2-deoxy-alpha-D-ribo-hex-3-uluronate. UDP-N-acetyl-2-amino-2-deoxy-D-glucuronate + NAD+ <=> UDP-2-acetamido-2-deoxy-alpha-D-ribo-hex-3-uluronate + NADH + H+ (R10140, EC 1.1.1.335). Catalysed by UDP-N-acetyl-2-amino-2-deoxyglucuronate dehydrogenase: A0Z60_07530.
  dTDP-4-oxo-6-deoxy-D-glucose => dTDP-4-amino-4,6-dideoxy-D-galactose. dTDP-4-amino-4,6-dideoxy-D-galactose + 2-Oxoglutarate <=> dTDP-4-oxo-6-deoxy-D-glucose + L-Glutamate (R04438, EC 2.6.1.59). Catalysed by dTDP-4-amino-4,6-dideoxygalactose transaminase: rffA (A0Z60_07605).
  GDP-4-dehydro-6-deoxy-D-mannose => GDP-L-fucose. GDP-L-fucose + NADP+ <=> GDP-4-dehydro-6-deoxy-D-mannose + NADPH + H+ (R05692, EC 1.1.1.271). Catalysed by GDP-L-fucose synthase: A0Z60_06625, A0Z60_06635.
  D-Glucose 1-phosphate <=> UDP-glucose. UTP + D-Glucose 1-phosphate <=> Diphosphate + UDP-glucose (R00289, EC 2.7.7.9). Catalysed by UTP--glucose-1-phosphate uridylyltransferase: galU (A0Z60_05480).
  N-Acetyl-alpha-D-glucosamine 1-phosphate => UDP-N-acetyl-alpha-D-glucosamine. UTP + N-Acetyl-alpha-D-glucosamine 1-phosphate <=> Diphosphate + UDP-N-acetyl-alpha-D-glucosamine (R00416, EC 2.7.7.23). Catalysed by bifunctional UDP-N-acetylglucosamine pyrophosphorylase / glucosamine-1-phosphate N-acetyltransferase: glmU (A0Z60_02995).

Compounds on the reference map, across all species
UDP-glucose; UDP-N-acetyl-alpha-D-glucosamine; GDP-mannose; D-Glucose 1-phosphate; CMP-N-acetylneuraminate; UDP-glucuronate; D-Ribulose 5-phosphate; UDP-N-acetyl-D-galactosamine; N-Acetylneuraminate; D-Mannose 6-phosphate; GDP-L-fucose; CDP-glucose; D-Mannose 1-phosphate; N-Acetyl-D-mannosamine; dTDP-4-dehydro-beta-L-rhamnose; dTDP-glucose; Ferricytochrome b5; Ferrocytochrome b5; D-Arabinose 5-phosphate; UDP-N-acetyl-D-mannosamine; 3-Deoxy-D-manno-octulosonate; CDP-4-dehydro-6-deoxy-D-glucose; GDP-4-dehydro-6-deoxy-D-mannose; CDP-abequose; UDP-L-rhamnose; UDP-L-iduronate; GDP-6-deoxy-D-talose; GDP-6-deoxy-D-mannose; dTDP-6-deoxy-beta-L-talose; dTDP-L-rhamnose; N-Glycoloyl-neuraminate; CDP-3,6-dideoxy-D-glucose; CDP-3,6-dideoxy-D-mannose; CMP-N-glycoloylneuraminate; UDP-4-dehydro-6-deoxy-D-glucose; CMP-3-deoxy-D-manno-octulosonate; N-Acetyl-D-mannosamine 6-phosphate; dTDP-4-amino-4,6-dideoxy-D-glucose; CDP-4-dehydro-3,6-dideoxy-D-glucose; dTDP-4-amino-4,6-dideoxy-D-galactose; 3-Deoxy-D-manno-octulosonate 8-phosphate; N-Acetyl-alpha-D-glucosamine 1-phosphate; UDP-N-acetyl-2-amino-2-deoxy-D-glucuronate; UDP-2-acetamido-4-dehydro-2,6-dideoxyglucose; UDP-2-acetamido-4-amino-2,4,6-trideoxy-alpha-D-glucose; Sedoheptulose 7-phosphate; dTDP-4-acetamido-4,6-dideoxy-D-glucose; UDP-N-acetyl-D-mannosaminouronate; N-Acetylneuraminate 9-phosphate; ADP-D-glycero-beta-D-manno-heptose; ADP-L-glycero-beta-D-manno-heptose; dTDP-D-fucose; D-glycero-beta-D-manno-Heptose 7-phosphate; D-glycero-beta-D-manno-Heptose 1-phosphate; D-glycero-beta-D-manno-Heptose 1,7-bisphosphate; dTDP-4-oxo-6-deoxy-D-glucose; dTDP-3-oxo-6-deoxy-D-glucose; dTDP-3-amino-3,6-dideoxy-D-glucose; UDP-N-acetyl-D-galactosaminuronic acid; UDP-L-Ara4N; UDP-L-Ara4FN; UDP-L-Ara4O; Undecaprenyl phosphate alpha-L-Ara4FN; Undecaprenyl phosphate alpha-L-Ara4N; CDP-4-dehydro-3,6-dideoxy-D-glucose epimer; CDP-ascarylose; UDP-4-keto-rhamnose; UDP-2,3-diacetamido-2,3-dideoxy-alpha-D-glucuronate; UDP-2,3-diacetamido-2,3-dideoxy-alpha-D-mannuronate; UDP-2-acetamido-2,6-dideoxy-beta-L-arabino-hexos-4-ulose; D-glycero-alpha-D-manno-Heptose 7-phosphate; D-glycero-alpha-D-manno-Heptose 1,7-bisphosphate; D-glycero-alpha-D-manno-Heptose 1-phosphate; GDP-D-glycero-alpha-D-manno-heptose; dTDP-3-amino-3,6-dideoxy-alpha-D-galactopyranose; dTDP-3-dehydro-6-deoxy-alpha-D-galactopyranose; UDP-4-amino-4,6-dideoxy-N-acetyl-beta-L-altrosamine; UDP-2,4-bis(acetamido)-2,4,6-trideoxy-beta-L-altropyranose; 2,4-Bis(acetamido)-2,4,6-trideoxy-beta-L-altropyranose; Pseudaminic acid; CMP-pseudaminic acid; dTDP-3-acetamido-3,6-dideoxy-alpha-D-galactopyranose; UDP-N,N'-diacetylbacillosamine; UDP-2-acetamido-3-amino-2,3-dideoxy-alpha-D-glucuronate; UDP-2-acetamido-2-deoxy-alpha-D-ribo-hex-3-uluronate; dTDP-4-acetamido-4,6-dideoxy-alpha-D-galactose; N,N'-Diacetyllegionaminate; CMP-N,N'-diacetyllegionaminate; 2,4-Diacetamido-2,4,6-trideoxy-D-mannopyranose; GDP-4-dehydro-3,6-dideoxy-alpha-D-mannose; GDP-beta-L-colitose; GDP-4-amino-4,6-dideoxy-alpha-D-mannose; GDP-4-acetamido-4,6-dideoxy-alpha-D-mannose; dTDP-alpha-D-fucofuranose; UDP-2-acetamido-2,6-dideoxy-beta-L-talose; UDP-2-acetamido-2,6-dideoxy-beta-L-lyxo-4-hexulose; UDP-N-acetyl-beta-L-fucosamine; 3-Deoxy-D-glycero-D-galacto-non-2-ulopyranosonate; 3-Deoxy-D-glycero-D-galacto-non-2-ulopyranosonate 9-phosphate; CMP-3-deoxy-D-glycero-D-galacto-non-2-ulopyranosonate; UDP-2-acetamido-2-deoxy-alpha-D-galacturonamide; UDP-2,3-dideoxy-2-acetamido-3-acetamidino-alpha-D-mannuronic acid; UDP-2-acetamido-4-(D-alanylamino)-2,4,6-trideoxy-alpha-D-glucopyranose; UDP-2-acetamido-4-(D-alanylamino)-2,4,6-trideoxy-alpha-D-mannopyranose; 2-Acetamido-4-(D-alanylamino)-2,4,6-trideoxy-D-mannopyranose; 5-N-Acetyl-7-N-(D-alanyl)-legionaminic acid; CMP-5-N-acetyl-7-N-(D-alanyl)-legionaminic acid; UDP-2,4-diacetamido-2,4,6-trideoxy-beta-L-idose; UDP-2,4-diacetamido-2,4,6-trideoxy-beta-L-gulose; 2,4-Diacetamido-2,4,6-trideoxy-beta-L-gulose; 5,7-Diacetamido-3,5,7,9-tetradeoxy-L-glycero-D-galacto-non-2-ulosonic acid; CMP-5,7-diacetamido-3,5,7,9-tetradeoxy-L-glycero-D-galacto-non-2-ulosonic acid; dTDP-3-acetamido-3,6-dideoxy-alpha-D-glucose; UDP-2-acetamido-2,6-dideoxy-beta-L-mannose; UDP-2-acetamido-2,6-dideoxy-beta-L-glucose; UDP-2-acetamido-2,6-dideoxy-alpha-D-galactose; UDP-2-acetamido-2,6-dideoxy-alpha-D-glucose; UDP-2,6-dideoxy-2-acetamidino-beta-L-galactose; UDP-4-amino-4,6-dideoxy-N-acetyl-beta-L-idosamine; GDP-N-formyl-alpha-D-perosamine; UDP-2-acetamido-4-amino-2,4,6-trideoxy-D-galactose; UDP-2-acetamido-2-deoxy-L-altruronic acid; UDP-N-acetyl-alpha-D-xylosamine; UDP-yelosamine

Modules complete in this genome
  CMP-KDO biosynthesis, ribulose-5P => CMP-KDO (M00063)
  ADP-LDmanHep biosynthesis, sedoheptulose-7P => ADP-LDmanHep (M00064)

Related pathways
  Pentose phosphate pathway; Fructose and mannose metabolism; Amino sugar and nucleotide sugar metabolism; Lipopolysaccharide biosynthesis
